AGORA2 Enterococcus faecium ERR2221317: Methionine and cysteine metabolism
Organism: Enterococcus faecium ERR2221317
12 reactions and 14 genes.

- S-Adenosyl-L-homocysteine + H2O ⇌ Adenine + S-Ribosyl-L-homocysteine in the cytosol. S-adenosylhomocysteine nucleosidase reversible (EC 3.2.2.9), encoded by ERR2221317.contigs.RAST.CDS.1569 and ERR2221317.contigs.RAST.CDS.1569. MetaNetX MNXR579.
- S-Ribosyl-L-homocysteine → 4,5-dihydroxy-2,3-pentanedione + L-homocysteine in the cytosol. S-ribosylhomocysteine cleavage enzyme (EC 4.4.1.21), encoded by ERR2221317.contigs.RAST.CDS.1501. MetaNetX MNXR4623.
- L-homocysteine + L-serine → L-cystathionine + H2O in the cytosol. Cystathionine Beta-Synthase (EC 4.2.1.22), encoded by ERR2221317.contigs.RAST.CDS.1503. Rhea 10115; KEGG R01290; MetaNetX MNXR97019.
- L-cystathionine + H2O → 2-Oxobutanoate + L-cysteine + Ammonium in the cytosol. Cystathionine G-Lyase (EC 4.4.1.1), encoded by ERR2221317.contigs.RAST.CDS.1502. Rhea 14008; KEGG R01001; MetaNetX MNXR97012.
- L-cysteine + H2O → Hydrogen sulfide + Ammonium + Pyruvate in the cytosol. Cysteine Desulfhydrase (EC 4.4.1.1), encoded by ERR2221317.contigs.RAST.CDS.1502 or ERR2221317.contigs.RAST.CDS.2006. MetaNetX MNXR82085.
- O-Acetyl-L-serine + Hydrogen sulfide → Acetate + L-cysteine + H+ in the cytosol. cysteine synthase (EC 2.5.1.47), encoded by ERR2221317.contigs.RAST.CDS.2303. MetaNetX MNXR30965.
- O-Acetyl-L-serine + Reduced thioredoxin + thiosulfate(2-) ⇌ Acetate + L-cysteine + H+ + Sulfite + Oxidized thioredoxin in the cytosol. cysteine synthase (Thiosulfate) (EC 2.5.1.47), encoded by ERR2221317.contigs.RAST.CDS.2303. MetaNetX MNXR82091.
- L-Methionine Sulfoxide + Reduced thioredoxin ⇌ H2O + L-methionine + Oxidized thioredoxin in the cytosol. L-methionine-S-oxide reductase, reversible (EC 1.8.4.13, 1.8.4.14), encoded by ERR2221317.contigs.RAST.CDS.2731 or ERR2221317.contigs.RAST.CDS.1315 or ERR2221317.contigs.RAST.CDS.161 or ERR2221317.contigs.RAST.CDS.517. MetaNetX MNXR83306.
- ATP + H2O + L-methionine → S-Adenosyl-L-methionine + phosphate + Diphosphate in the cytosol. Methionine Adenosyltransferase (EC 2.5.1.6), encoded by ERR2221317.contigs.RAST.CDS.705. Rhea 21083; KEGG R00177; MetaNetX MNXR101407.
- L-cystathionine + H2O → L-homocysteine + Ammonium + Pyruvate in the cytosol. cystathionine b-lyase (EC 4.4.1.8), encoded by ERR2221317.contigs.RAST.CDS.2006. MetaNetX MNXR93712.
- Acetyl-CoA + L-serine → O-Acetyl-L-serine + CoA in the cytosol. Serine acetyltransferase (EC 2.3.1.30), encoded by ERR2221317.contigs.RAST.CDS.1183. MetaNetX MNXR4808.
- L-serine → Ammonium + Pyruvate in the cytosol. L-Serine Ammonia-Lyase Ec:4.3.1.17, encoded by ERR2221317.contigs.RAST.CDS.1330 and ERR2221317.contigs.RAST.CDS.1329. MetaNetX MNXR84190.